Organism: Streptomyces ipomoeae 91-03. Proteins placed by automatic annotation (unreviewed entries).

Sub-pathway: L-glutamate from L-proline
Step 1 of 2: proline dehydrogenase (EC 1.5.5.2). Genes: STRIP9103_07019 (L1L8Q8)
  L-proline + a quinone = (S)-1-pyrroline-5-carboxylate + a quinol + H(+) [RHEA:23784]
Step 2 of 2: L-glutamate gamma-semialdehyde dehydrogenase (EC 1.2.1.88). Genes: pruA (STRIP9103_07020, L1L7J2)
  L-glutamate 5-semialdehyde + NAD(+) + H2O = L-glutamate + NADH + 2 H(+) [RHEA:30235]

Pathway: L-proline degradation into L-glutamate (amino-acid degradation) in Streptomyces ipomoeae 91-03.
